Methionine Metabolism in Lutibacter flavus DSM 27993
Subsystem of EMBL GEMs Lutibacter flavus DSM 27993, a genome-scale metabolic model of Lutibacter flavus DSM 27993. It holds 19 reactions and 12 genes.
The model file names no subsystems; reactions are grouped by the subsystem or pathway that their identifiers have in BiGG, VMH, KEGG or MetaCyc, so a group may be only a fragment of its pathway.

reaction | equation | compartment | EC | gene rule | PMID
HSERTA: Homoserine O trans acetylase | Acetyl-CoA + L-Homoserine <=> CoA + O Acetyl L homoserine | cytosol | 2.3.1.31 | WP_089379135.1 | -
AHSERL2: O acetylhomoserine  thiol  lyase | Hydrogen sulfide + O Acetyl L homoserine => Acetate + H+ + L-Homocysteine | cytosol | 2.5.1.49 | WP_089379135.1 | -
AHCi: Adenosylhomocysteinase | S-Adenosyl-L-homocysteine + H2O <=> Adenosine + L-Homocysteine | cytosol | 3.3.1.1 | WP_089378915.1 | -
CYSTS: Cystathionine beta synthase | L-Homocysteine + L-Serine => L-Cystathionine + H2O | cytosol | 4.2.1.22 | WP_089376772.1 | -
CYSTGL: Cystathionine g lyase | L-Cystathionine + H2O => 2-Oxobutanoate + L-Cysteine + Ammonium | cytosol | 4.4.1.1 | WP_089377079.1 | -
SHSL1: O-succinylhomoserine lyase (L-cysteine) | L-Cysteine + O-Succinyl-L-homoserine => L-Cystathionine + H+ + Succinate | cytosol | 2.5.1.48 | WP_089379135.1 or (WP_089377079.1 and WP_089379137.1) | -
METS: Methionine synthase | 5-Methyltetrahydrofolate + L-Homocysteine => H+ + L-Methionine + 5,6,7,8-Tetrahydrofolate | cytosol | 2.1.1.13 | WP_089379147.1 | -
METAT: Methionine adenosyltransferase | ATP + H2O + L-Methionine => S-Adenosyl-L-methionine + Phosphate + Diphosphate | cytosol | 2.5.1.6 | WP_089379133.1 | -
CYTOM: Cytosine 5 methyltransferase | S-Adenosyl-L-methionine + Cytosine <=> S-Adenosyl-L-homocysteine + H+ + 5-Methylcytosine | cytosol | 2.1.1.37 | - | -
AHCYSNS: S-adenosylhomocysteine nucleosidase | S-Adenosyl-L-homocysteine + H2O => Adenine + S-Ribosyl-L-homocysteine | cytosol | 3.2.2.9 | WP_089376585.1 | -
METGL: Methionine g lyase | H2O + L-Methionine => 2-Oxobutanoate + Ammonium + Methanethiol | cytosol | 4.4.1.11 | WP_089379137.1 | -
METOX1s: Methionine oxidation (spontaneous) | Hydrogen peroxide + L-Methionine => H2O + L-Methionine Sulfoxide | cytosol | - | none (spontaneous) | -
METSOXR1: L-methionine-S-oxide reductase | L-Methionine Sulfoxide + Reduced thioredoxin => H2O + L-Methionine + Oxidized thioredoxin | cytosol | 1.8.4.14 | WP_089377559.1 | -
METOX2s: Methionine oxidation 2 (spontaneous) | Hydrogen peroxide + L-Methionine => H2O + L-methionine-R-sulfoxide | cytosol | - | none (spontaneous) | -
METSOXR2: L-methionine-R-sulfoxide reductase | L-methionine-R-sulfoxide + Reduced thioredoxin => H2O + L-Methionine + Oxidized thioredoxin | cytosol | 1.8.4.14 | WP_089377559.1 or WP_089377602.1 or (WP_089377602.1 and WP_089379149.1) or (WP_089377602.1 and WP_089379648.1) | -
METS_1: METS | 5-Methyltetrahydrofolate + L-Homocysteine => L-Methionine + 5,6,7,8-Tetrahydrofolate | cytosol | 2.1.1.13 | WP_089379147.1 | -
HSST: Homoserine O-succinyltransferase | L-Homoserine + Succinyl-CoA => CoA + O-Succinyl-L-homoserine | cytosol | 2.3.1.46 | - | -
SHSL2r: O-succinylhomoserine lyase (H2S) | Hydrogen sulfide + O-Succinyl-L-homoserine => H+ + L-Homocysteine + Succinate | cytosol | 2.5.1.48 | WP_089379135.1 | -
SHSL4r: O succinylhomoserine lyase  elimination   reversible | H2O + O-Succinyl-L-homoserine => 2-Oxobutanoate + H+ + Ammonium + Succinate | cytosol | 4.2.99.9 | WP_089377079.1 and WP_089379137.1 | -